L-tryptophan biosynthesis in beta proteobacterium KB13

Class: Amino-acid biosynthesis. Proteins placed by automatic annotation (unreviewed entries).

Sub-pathway: L-tryptophan from chorismate
Step 1 of 5: anthranilate synthase (EC 4.1.3.27). Genes: trpE (KB13_106, B6BW43)
  chorismate + L-glutamine = anthranilate + pyruvate + L-glutamate + H(+) [RHEA:21732]
Step 2 of 5: anthranilate phosphoribosyltransferase (EC 2.4.2.18). Genes: trpD (KB13_1203, B6BW45)
  N-(5-phospho-beta-D-ribosyl)anthranilate + diphosphate = 5-phospho-alpha-D-ribose 1-diphosphate + anthranilate [RHEA:11768]
Step 3 of 5: phosphoribosylanthranilate isomerase (EC 5.3.1.24). Genes: trpF (KB13_1047, B6BU97)
  N-(5-phospho-beta-D-ribosyl)anthranilate = 1-(2-carboxyphenylamino)-1-deoxy-D-ribulose 5-phosphate [RHEA:21540]
Step 4 of 5: indole-3-glycerol-phosphate synthase (EC 4.1.1.48). Genes: trpC (KB13_880, B6BW46)
  1-(2-carboxyphenylamino)-1-deoxy-D-ribulose 5-phosphate + H(+) = (1S,2R)-1-C-(indol-3-yl)glycerol 3-phosphate + CO2 + H2O [RHEA:23476]
Step 5 of 5: tryptophan synthase (EC 4.2.1.20). Genes: trpB (KB13_1270, B6BU96)
  (1S,2R)-1-C-(indol-3-yl)glycerol 3-phosphate + L-serine = D-glyceraldehyde 3-phosphate + L-tryptophan + H2O [RHEA:10532]
